Pathway: Two-component system - Kangiella koreensis
KEGG pathway kko02020
Organism: Kangiella koreensis (Prokaryotes > Bacteria > other Gammaproteobacteria > Kangiella)
Derived from the reference map by orthology, which does not show that the pathway is active here.
Class: Environmental Information Processing > Signal transduction

Interactions and regulation (reference wiring, genes placed by orthology)
Orthophosphate is linked to Kkor_2093 [phoR] (relation type not given).
Kkor_2093 [phoR] activates Kkor_2094 [phoB] by phosphorylation.
Nitrate/Nitrite is linked to Kkor_1346 [narX] (relation type not given).
Kkor_1346 [narX] activates Kkor_1347 [narL] by phosphorylation.
Kkor_1347 [narL] induces expression of Kkor_1343 [narG], Kkor_1342 [narH] and Kkor_1340 [narI].
Magnesium cation is linked to Kkor_1412 [phoQ] (relation type not given).
Kkor_1412 [phoQ] activates Kkor_1413 [phoP] by phosphorylation.
Polymyxin B is linked to Kkor_1412 [phoQ] (relation type not given).
Potassium cation is linked to Kkor_2320 [envZ] (relation type not given).
Kkor_2320 [envZ] activates Kkor_2321 [ompR] by phosphorylation.
Kkor_0345 [cpxA] activates Kkor_0346 [cpxR] by phosphorylation.
Kkor_0346 [cpxR] induces expression of Kkor_0751 [degP].
Kkor_1437 [csrA] induces expression of Kkor_0839 [barA].
Kkor_0839 [barA] activates Kkor_0945 [uvrY] by phosphorylation.
Copper is linked to Kkor_1291 [cusS] (relation type not given).
Kkor_1291 [cusS] activates Kkor_1292 [cusR] by phosphorylation.
Kkor_1292 [cusR] induces expression of Kkor_1609 [cusA].
Kkor_0077 [baeS] activates Kkor_0078 [baeR] by phosphorylation.
Kkor_1204 [nreC] induces expression of Kkor_1204 [nreC], Kkor_1343 [narG], Kkor_1342 [narH] and Kkor_1340 [narI].
Kkor_1921 [glnD] activates Kkor_1080 [glnB].
Kkor_1080 [glnB] activates Kkor_2290 [glnL].
Nitrogen is linked to Kkor_2290 [glnL] (relation type not given).
Kkor_1078 [pilS] activates the complex of Kkor_1077 [pilR] + Kkor_0648 [rpoN] by phosphorylation.
The complex of Kkor_1077 [pilR] + Kkor_0648 [rpoN] induces expression of Kkor_0566 [pilA]/Kkor_0704 [pilA].
The complex of Kkor_0228 [pilJ] + Kkor_0230 [chpA] + Kkor_0227 [pilI] activates Kkor_0225 [pilG] and Kkor_0226 [pilH] by phosphorylation.
Kkor_0230 [chpA] activates Kkor_0231 [chpB] by phosphorylation.
Kkor_0231 [chpB] inhibits Kkor_0228 [pilJ] by demethylation.
Kkor_0229 [pilK] activates Kkor_0228 [pilJ] by methylation.
Kkor_0170 [algZ] activates Kkor_0169 [algR] by phosphorylation.
Kkor_0496 [regB] activates Kkor_0497 [regA] by phosphorylation.
Kkor_0497 [regA] induces expression of Kkor_0158 [CYC], Kkor_0667 [UQCRFS1]/Kkor_1289 [UQCRFS1], Kkor_0668 [CYTB], Kkor_0669 [CYC1], Kkor_0534 [ccoN], Kkor_0535 [ccoO], Kkor_0536 [ccoQ], Kkor_0537 [ccoP], Kkor_1725 [cydA] and Kkor_1724 [cydB].

Genes
Kkor_2441: Malate dehydrogenase (oxaloacetate-decarboxylating) [K00027; EC 1.1.1.38]
Kkor_1343: nitrate reductase, alpha subunit [K00370; EC 1.7.5.1, 1.7.99.-]
Kkor_1342: nitrate reductase, beta subunit [K00371; EC 1.7.5.1, 1.7.99.-]
Kkor_1340: respiratory nitrate reductase, gamma subunit [K00374; EC 1.7.5.1, 1.7.99.-]
Kkor_0534: cytochrome c oxidase, cbb3-type, subunit I [K00404; EC 7.1.1.9]
Kkor_0535: cytochrome c oxidase, cbb3-type, subunit II [K00405]
Kkor_0537: cytochrome c oxidase, cbb3-type, subunit III [K00406]
Kkor_0536: Cbb3-type cytochrome oxidase component [K00407]
Kkor_0667: ubiquinol-cytochrome c reductase, iron-sulfur subunit [K00411; EC 7.1.1.8]
Kkor_1289: ubiquinol-cytochrome c reductase, iron-sulfur subunit [K00411; EC 7.1.1.8]
Kkor_0668: cytochrome b/b6 domain protein [K00412]
Kkor_0669: cytochrome c1 [K00413]
Kkor_1725: cytochrome bd ubiquinol oxidase subunit I [K00425; EC 7.1.1.7]
Kkor_1724: cytochrome d ubiquinol oxidase, subunit II [K00426; EC 7.1.1.7]
Kkor_1060: acetyl-CoA acetyltransferase [K00626; EC 2.3.1.9]
Kkor_1921: UTP-GlnB uridylyltransferase, GlnD [K00990; EC 2.7.7.59]
Kkor_0679: Glutaminase [K01425; EC 3.5.1.2]
Kkor_1564: HpcH\/HpaI aldolase [K01644; EC 4.1.3.34]
Kkor_1565: HpcH\/HpaI aldolase [K01644; EC 4.1.3.34]
Kkor_0919: UDP-N-acetylglucosamine 2-epimerase [K01791; EC 5.1.3.14]
Kkor_2288: glutamine synthetase, type I [K01915; EC 6.3.1.2]
Kkor_0915: polysaccharide biosynthesis/export protein [K01991]
Kkor_2333: cytochrome oxidase assembly [K02259; EC 1.17.99.9]
Kkor_0001: chromosomal replication initiator protein [K02313]
Kkor_0920: nucleotide sugar dehydrogenase [K02472; EC 1.1.1.336]
Kkor_0566: Fimbrial protein pilin [K02650]
Kkor_0704: fimbrial protein precursor PilE (MS11 antigen) [K02650]
Kkor_0225: response regulator receiver protein [K02657]
Kkor_0226: response regulator receiver protein [K02658]
Kkor_0227: CheW protein [K02659]
Kkor_0228: methyl-accepting chemotaxis sensory transducer [K02660]
Kkor_0229: MCP methyltransferase, CheR-type [K02661]
Kkor_1077: two component, sigma54 specific, transcriptional regulator, Fis family [K02667]
Kkor_1078: histidine kinase [K02668; EC 2.7.13.3]
Kkor_0648: RNA polymerase sigma-54 factor [K03092]
Kkor_1437: carbon storage regulator [K03563]
Kkor_1080: nitrogen regulatory protein P-II 1 [K04751]
Kkor_0751: protease Do [K04771; EC 3.4.21.107]
Kkor_0230: CheA signal transduction histidine kinase [K06596]
Kkor_0231: CheB methylesterase [K06597]
Kkor_0232: CheW domain protein [K06598]
Kkor_2093: PAS/PAC sensor signal transduction histidine kinase [K07636; EC 2.7.13.3]
Kkor_1412: histidine kinase [K07637; EC 2.7.13.3]
Kkor_2320: histidine kinase [K07638; EC 2.7.13.3]
Kkor_0345: histidine kinase [K07640; EC 2.7.13.3]
Kkor_0077: histidine kinase [K07642; EC 2.7.13.3]
Kkor_1291: heavy metal sensor signal transduction histidine kinase [K07644; EC 2.7.13.3]
Kkor_2094: two-component system, OmpR family, phosphate regulon response regulator PhoB [K07657]
Kkor_2321: two-component system, OmpR family, phosphate regulon response regulator OmpR [K07659]
Kkor_1413: two-component system, OmpR family, response regulator PhoP [K07660]
Kkor_1623: two-component system, OmpR family, response regulator RstA [K07661]
Kkor_0346: two-component system, OmpR family, response regulator CpxR [K07662]
Kkor_0078: two-component system, OmpR family, response regulator BaeR [K07664]
Kkor_1292: two-component system, OmpR family, copper resistance phosphate regulon response regulator CusR [K07665]
Kkor_1346: histidine kinase [K07673; EC 2.7.13.3]
Kkor_0839: Hpt sensor hybrid histidine kinase [K07678; EC 2.7.13.3]
Kkor_1347: two-component system, NarL family, nitrate/nitrite response regulator NarL [K07684]
Kkor_0945: two-component system, NarL family, invasion response regulator UvrY [K07689]
Kkor_1204: two-component system, NarL family, response regulator NreC [K07696]
Kkor_2290: signal transduction histidine kinase, nitrogen specific, NtrB [K07708; EC 2.7.13.3]
Kkor_1609: heavy metal efflux pump, CzcA family [K07787]
Kkor_0170: histidine kinase internal region [K08082; EC 2.7.13.3]
Kkor_0169: two-component system, LytTR family, response regulator AlgR [K08083]
Kkor_2200: MFS transporter, OFA family, oxalate/formate antiporter [K08177]
Kkor_0158: cytochrome c class I [K08738]
Kkor_1934: sodium transport system permease protein [K09696]
Kkor_1935: ABC transporter related [K09697; EC 7.2.2.4]
Kkor_0153: CRP/FNR family transcriptional regulator, cyclic AMP receptor protein [K10914]
Kkor_0189: TRAP-type transport system periplasmic protein [K11688]
Kkor_0192: TRAP-type transport system small permease protein [K11689]
Kkor_0191: TRAP-type transport system large permease protein [K11690]
Kkor_2013: outer membrane protein [K12340]
Kkor_0887: histidine kinase [K14980; EC 2.7.13.3]
Kkor_0496: histidine kinase [K15011; EC 2.7.13.3]
Kkor_0497: two-component system, response regulator RegA [K15012]
Kkor_1526: response regulator receiver protein [K20974; EC 2.7.13.3]
Kkor_1371: protein tyrosine phosphatase [K25307; EC 3.1.3.48]
